LCE1B: predicted functional interactions
Reactome functional interaction network. Organism: Homo sapiens.

- LCE1B has a predicted functional interaction (classifier score) with LCE1A (0.92), LCE1C (0.93), LCE1E (0.93), LCE1F (0.92), LCE2A (0.95), LCE2B (0.92), LCE2C (0.92), LCE2D (0.95), LCE3B (0.91), LCE3C (0.96), LCE4A (0.95), LCE5A (0.92).